A KEGG organism pathway
Organism: Kaistella antarctica (Prokaryotes > Bacteria > Bacteroidota > Kaistella)
Genes are placed on KEGG's reference pathway by orthology. The organism may not use every step.
Only part of this genome's gene assignments is listed here.

Reactions
- L-Glutamate => gamma-L-Glutamyl-L-cysteine. ATP + L-Glutamate + L-Cysteine <=> ADP + Orthophosphate + gamma-L-Glutamyl-L-cysteine (R00894, EC 6.3.2.2). Catalysed by glutamate---cysteine ligase / carboxylate-amine ligase: ybdK (NCTC13489_00735).
- Glutathione => Glutathione disulfide. Hydrogen peroxide + 2 Glutathione <=> Glutathione disulfide + 2 H2O (R00274, EC 1.11.1.9). Catalysed by glutathione peroxidase: bsaA (NCTC13489_00834).
- Glutathione => Cys-Gly + L-Glutamate. Glutathione + H2O <=> Cys-Gly + L-Glutamate (R00494, EC 3.4.19.13). Catalysed by gamma-glutamyltranspeptidase / glutathione hydrolase: ggt (NCTC13489_00932).
- Cys-Gly => Glycine + L-Cysteine. Cys-Gly + H2O <=> L-Cysteine + Glycine (R00899, EC 3.4.11.1, 3.4.11.2, 3.4.13.-). Catalysed by leucyl aminopeptidase: pepA_1 (NCTC13489_00739), pepA_2 (NCTC13489_01068); aminopeptidase N: pepN_3 (NCTC13489_02897); dipeptidase D: pepD (NCTC13489_00984).
- Glutathione + L-Amino acid => (5-L-Glutamyl)-L-amino acid + Cys-Gly. Glutathione + L-Amino acid <=> Cys-Gly + (5-L-Glutamyl)-L-amino acid (R01262, EC 2.3.2.2). Catalysed by gamma-glutamyltranspeptidase / glutathione hydrolase: ggt.
- R-S-Glutathione => R-S-Cysteinylglycine + L-Glutamate. R-S-Glutathione + H2O <=> R-S-Cysteinylglycine + L-Glutamate (R03916, EC 2.3.2.2). Catalysed by gamma-glutamyltranspeptidase / glutathione hydrolase: ggt.
- R-S-Cysteinylglycine => S-Substituted L-cysteine + Glycine. R-S-Cysteinylglycine + H2O <=> S-Substituted L-cysteine + Glycine (R04951, EC 3.4.11.1, 3.4.11.2, 3.4.13.-). Catalysed by leucyl aminopeptidase: pepA_1, pepA_2; aminopeptidase N: pepN_3; dipeptidase D: pepD.
- NADP+ => NADPH. Isocitrate + NADP+ <=> 2-Oxoglutarate + CO2 + NADPH + H+ (R00267, EC 1.1.1.42). Catalysed by isocitrate dehydrogenase: icd (NCTC13489_00564).
- NADP+ => NADPH. 6-Phospho-D-gluconate + NADP+ <=> D-Ribulose 5-phosphate + CO2 + NADPH + H+ (R01528, EC 1.1.1.44). Catalysed by 6-phosphogluconate dehydrogenase: yqjI (NCTC13489_00669).
- NADP+ => NADPH. beta-D-Glucose 6-phosphate + NADP+ <=> D-Glucono-1,5-lactone 6-phosphate + NADPH + H+ (R02736, EC 1.1.1.363, 1.1.1.49). Catalysed by glucose-6-phosphate 1-dehydrogenase: zwf (NCTC13489_00670).

This pathway is Glutathione metabolism - Kaistella antarctica.
KEGG pathway cant00480
Class: Metabolism > Metabolism of other amino acids
